Organism: Aedoeadaptatus nemausensis. Proteins placed by automatic annotation (unreviewed entries).

Sub-pathway: L-threonine from L-aspartate
Step 1 of 5: aspartate kinase (EC 2.7.2.4). Genes: PEPNEM18_00602 (A0A6V6Y083)
  L-aspartate + ATP = 4-phospho-L-aspartate + ADP [RHEA:23776]
Step 2 of 5: aspartate-semialdehyde dehydrogenase (EC 1.2.1.11). Genes: asd (PEPNEM18_00833, A0A6V6Y232)
  L-aspartate 4-semialdehyde + phosphate + NADP(+) = 4-phospho-L-aspartate + NADPH + H(+) [RHEA:24284]
Step 3 of 5: homoserine dehydrogenase (EC 1.1.1.3). Genes: PEPNEM18_00834 (A0A6V6Y2F4)
  L-homoserine + NADP(+) = L-aspartate 4-semialdehyde + NADPH + H(+) [RHEA:15761]
Step 4 of 5: homoserine kinase (EC 2.7.1.39). Genes: thrB (PEPNEM18_00112, A0A6V6XYQ5)
  L-homoserine + ATP = O-phospho-L-homoserine + ADP + H(+) [RHEA:13985]

Pathway: L-threonine biosynthesis (amino-acid biosynthesis) in Aedoeadaptatus nemausensis.
